Clusters of the STRING functional association network
Organism: Acidithiobacillus ferrooxidans ATCC 23270

Regulation of cell cycle, and 7Fe ferredoxin: minE, minD, minC, fdxA, smg
Phosphate ion transport, and SNARE associated Golgi protein: phoB, phoR, pstS-2, pstC-2, pstA, pstB, phoU, AFE_1442, AFE_RS06735, pstS-1, pstC_2, pstC_1
Phosphate ion transport: pstS-2, pstC-2, pstA, pstB, pstS-1, pstC_2, pstC_1
Mixed, incl. Protein secretion, and Pilus assembly: dprA, AFE_RS00090, prmB, xth-2, AFE_RS00815, rlmJ, xth-1, AFE_RS00840, anmK, pilB, pilD, coaE, zapD, AFE_RS00895, comF, AFE_RS01965, AFE_RS02290, AFE_RS03465, AFE_RS03485, AFE_RS03490, AFE_RS03495, AFE_RS03500, pilM, AFE_0740, tadA-2, AFE_RS03515, AFE_RS03520, AFE_RS04545, pilC, nth, AFE_RS12915, AFE_RS14210
Mixed, incl. Pilus assembly, and Protein secretion: dprA, AFE_RS00090, pilB, pilD, comF, AFE_RS01965, AFE_RS02290, AFE_RS03465, AFE_RS03485, AFE_RS03490, AFE_RS03495, AFE_RS03500, pilM, AFE_0740, tadA-2, AFE_RS03515, AFE_RS03520, AFE_RS04545, pilC, AFE_RS12915, AFE_RS14210
Mixed, incl. Pilus assembly, and Horizontal gene transfer: dprA, AFE_RS00090, pilB, pilD, comF, AFE_RS01965, AFE_RS02290, AFE_RS03485, AFE_RS03490, AFE_RS03495, AFE_RS03500, pilM, AFE_RS04545, pilC, AFE_RS12915, AFE_RS14210
Mixed, incl. Pilus assembly, and Prokaryotic N-terminal methylation site: pilB, pilD, AFE_RS01965, AFE_RS03485, AFE_RS03490, AFE_RS03495, AFE_RS03500, pilM, AFE_RS04545, pilC
Pilus assembly, and GspD/PilQ family: AFE_RS03485, AFE_RS03490, AFE_RS03495, AFE_RS03500, pilM
Prokaryotic N-terminal methylation site, and Type IV leader peptidase family: pilB, pilD, AFE_RS01965, AFE_RS04545, pilC
Mixed, incl. MafB19-like deaminase, and Deoxyribonucleotide catabolic process: AFE_RS03465, AFE_0740, tadA-2, AFE_RS03515, AFE_RS03520
Mixed, incl. AP endonuclease 1, and DNA methylase, N-6 adenine-specific, conserved site: prmB, xth-2, AFE_RS00815, rlmJ, xth-1, AFE_RS00840, anmK, coaE, zapD, AFE_RS00895, nth
AP endonuclease 1, and DNA methylase, N-6 adenine-specific, conserved site: prmB, xth-2, AFE_RS00815, rlmJ, xth-1, nth
Mixed, incl. Chromosome segregation, and ABC transporter, TroCD-like: fur, AFE_RS02830, AFE_RS02835, AFE_RS02840, AFE_RS02845, AFE_RS02960, smc, AFE_1143, AFE_RS05395, AFE_RS07865, AFE_RS08290, AFE_RS08295, trpS, scpA, scpB, rluB, AFE_RS08325, AFE_1796
Chromosome segregation, and tRNA synthetases class I (W and Y): smc, AFE_RS08290, AFE_RS08295, trpS, scpA, scpB
rRNA-binding: rpsS, rpsC, rpS17, rpsH, infA, rpsM, rpsK, rpsD, rpsO
ABC transporter, TroCD-like, and Ferric-uptake regulator: fur, AFE_RS02830, AFE_RS02835, AFE_RS02840, AFE_RS02845
Mixed, incl. Glycerophospholipid metabolism, and Regulation of DNA replication: AFE_RS00280, plsY, AFE_RS01315, AFE_RS02790, AFE_RS03425, AFE_RS03430, AFE_RS15485, AFE_RS03440, AFE_RS03445, psd, pssA, pgsA, pgpA, AFE_1026, AFE_1027, AFE_RS04810, AFE_RS04815, cdsA, AFE_RS08075, AFE_RS08765, AFE_RS08770, AFE_RS08790, hda, yihY, plsX, nuc, AFE_RS11835
Glycerophospholipid metabolism, and Regulation of DNA replication: AFE_RS00280, plsY, AFE_RS01315, AFE_RS02790, psd, pssA, pgsA, pgpA, AFE_1026, AFE_1027, AFE_RS04810, AFE_RS04815, cdsA, AFE_RS08075, AFE_RS08765, AFE_RS08770, AFE_RS08790, hda, yihY, plsX, nuc, AFE_RS11835
Glycerophospholipid metabolism: AFE_RS00280, plsY, AFE_RS02790, psd, pssA, pgsA, cdsA, AFE_RS08790, plsX, nuc, AFE_RS11835
CDP-alcohol phosphatidyltransferase, and Zymogen: AFE_RS02790, psd, pssA, pgsA, cdsA, AFE_RS08790
Glycerolipid metabolism: AFE_RS00280, plsY, plsX, nuc, AFE_RS11835
Mixed, incl. Cardiolipin metabolic process, and External side of plasma membrane: AFE_RS01315, pgpA, AFE_1026, AFE_1027, AFE_RS04810, AFE_RS04815, AFE_RS08075
Mixed, incl. Acetyltransferase (GNAT) domain, and BFD-like [2Fe-2S]-binding domain: AFE_RS03425, AFE_RS03430, AFE_RS15485, AFE_RS03440, AFE_RS03445
Mixed, incl. Inositol phosphate phosphatase activity, and HxlR-like helix-turn-helix: AFE_RS00900, AFE_RS00905, prmA, aroQ, AFE_RS00930, AFE_RS03160, dusA, AFE_2484, AFE_RS15810, AFE_RS14915, AFE_RS14920, AFE_RS14925
Mixed, incl. Methyltransferase small domain, and DNA packaging complex: AFE_RS00900, AFE_RS00905, prmA, aroQ, dusA, AFE_RS14925
Mixed, incl. Ubiquinone and other terpenoid-quinone biosynthesis, and Metal-dependent hydrolase: ubiB, AFE_RS01450, AFE_0307, dut, coaBC, radC, dgkA, AFE_RS01700, AFE_RS01705, AFE_RS01710, mtaP, AFE_RS02375, AFE_RS02500, AFE_0533, uppP, ubiX, gph-1, ubiG, AFE_RS08470, AFE_RS08475, AFE_RS08480, ubiD, AFE_RS10950, AFE_RS10955, AFE_RS10960, AFE_RS10965, ubiH-2, ubiH-1, AFE_RS10980, coq7
Mixed, incl. Ubiquinone and other terpenoid-quinone biosynthesis, and Metal-dependent hydrolase: ubiB, AFE_RS01450, AFE_0307, mtaP, AFE_RS02375, AFE_RS02500, AFE_0533, ubiX, gph-1, ubiG, AFE_RS08470, AFE_RS08475, AFE_RS08480, ubiD, AFE_RS10950, AFE_RS10955, AFE_RS10960, AFE_RS10965, ubiH-2, ubiH-1, AFE_RS10980, coq7
Mixed, incl. Ubiquinone and other terpenoid-quinone biosynthesis, and Metal-dependent hydrolase: mtaP, AFE_RS02375, ubiX, gph-1, ubiG, AFE_RS08470, AFE_RS08475, AFE_RS08480, ubiD, AFE_RS10950, AFE_RS10955, AFE_RS10960, AFE_RS10965, ubiH-2, ubiH-1, AFE_RS10980, coq7
Ubiquinone biosynthesis hydroxylase UbiH/COQ6, and Flavoprotein: ubiX, ubiD, ubiH-2, ubiH-1, AFE_RS10980
Mixed, incl. NlpC/P60 family, and Amidohydrolase family: mtaP, gph-1, AFE_RS08470, AFE_RS08475, AFE_RS08480
Mixed, incl. Outer membrane protein beta-barrel domain, and Regulation of cellular ketone metabolic process: ubiB, AFE_RS01450, AFE_0307, AFE_RS02500, AFE_0533
Mixed, incl. dUTPase, and Flavoprotein: dut, coaBC, radC, AFE_RS01700, AFE_RS01705, AFE_RS01710
Mixed, incl. tRNA threonylcarbamoyladenosine modification, and Sel1-like repeat: AFE_RS00560, AFE_0121, AFE_RS00575, gcp, AFE_RS00585, AFE_RS02585, AFE_RS02590, AFE_RS02595, AFE_RS02600, AFE_RS03070, AFE_RS04140, AFE_RS04145, AFE_RS04150, AFE_RS06440, AFE_RS07005, AFE_RS07010, AFE_RS07770, tsaE, AFE_RS10380, AFE_RS10385, AFE_RS10390, AFE_RS10395, AFE_RS10400, AFE_RS10415, AFE_RS16535, AFE_RS10430, AFE_RS11065, AFE_2512, AFE_RS11500, prfC, rimI, tsaB, AFE_RS11520, AFE_RS11525, AFE_RS11595, AFE_RS12325
Mixed, incl. Sel1-like repeat, and DEAD-like helicases superfamily: AFE_RS00560, AFE_RS02585, AFE_RS02590, AFE_RS02595, AFE_RS02600, AFE_RS03070, AFE_RS04140, AFE_RS04145, AFE_RS04150, AFE_RS06440, AFE_RS07005, AFE_RS07010, AFE_RS11065, AFE_2512, AFE_RS11500, prfC, rimI, AFE_RS11520, AFE_RS11525, AFE_RS11595, AFE_RS12325
Mixed, incl. Sel1-like repeat, and DEAD-like helicases superfamily: AFE_RS00560, AFE_RS03070, AFE_RS04140, AFE_RS04145, AFE_RS04150, AFE_RS06440, AFE_RS11065, AFE_2512, AFE_RS11500, prfC, rimI, AFE_RS11520, AFE_RS11525, AFE_RS11595, AFE_RS12325
DEAD-like helicases superfamily, and Amine oxidase: AFE_RS03070, AFE_RS04145, AFE_RS06440, AFE_RS11065, AFE_RS11520, AFE_RS11595
Mixed, incl. Sel1-like repeat, and Regulation of translational termination: AFE_RS00560, AFE_2512, AFE_RS11500, prfC, rimI, AFE_RS11525, AFE_RS12325
Mixed, incl. Transposase, IS116/IS110/IS902, and Alkyl hydroperoxide reductase subunit C/ Thiol specific antioxidant: AFE_RS02585, AFE_RS02590, AFE_RS02595, AFE_RS02600, AFE_RS07005, AFE_RS07010
Mixed, incl. tRNA threonylcarbamoyladenosine modification, and Host cell: AFE_0121, AFE_RS00575, gcp, AFE_RS00585, AFE_RS07770, tsaE, AFE_RS10380, AFE_RS10385, AFE_RS10390, AFE_RS10395, AFE_RS10400, AFE_RS10415, AFE_RS16535, AFE_RS10430, tsaB
tRNA threonylcarbamoyladenosine modification: gcp, AFE_RS07770, tsaE, AFE_RS10415, tsaB
